MapMan bin: Nucleotide metabolism > purines > phosphotransfers > adenylate kinase
Species: Durio zibethinus
Database: MapMan bin assignment (PLAZA 5.0)
Identifier: 6.1.4.1
Parent bin: Nucleotide metabolism > purines > phosphotransfers

Genes assigned to this bin (11):
Duzib068G0202, Duzib084G1110, Duzib093G0687, Duzib114G0857, Duzib147G1152, Duzib168G0412, Duzib177G0274, Duzib187G0722, Duzib205G0652, Duzib205G1650, Duzib248G0861
